2-deoxy-D-ribose 1-phosphate degradation in Melghirimyces profundicolus

Class: Carbohydrate degradation. Proteins placed by automatic annotation (unreviewed entries).

Sub-pathway: D-glyceraldehyde 3-phosphate and acetaldehyde from 2-deoxy-alpha-D-ribose 1-phosphate
Step 2 of 2: deoxyribose-phosphate aldolase (EC 4.1.2.4). Genes: deoC (C8P63_10172, A0A2T6C967)
  2-deoxy-D-ribose 5-phosphate = D-glyceraldehyde 3-phosphate + acetaldehyde [RHEA:12821]
